Organism: Afipia massiliensis. Proteins placed by automatic annotation (unreviewed entries).

Sub-pathway: L-glutamate 5-semialdehyde from L-glutamate
Step 1 of 2: glutamate 5-kinase (EC 2.7.2.11). Genes: proB (YH63_008170, A0A4U6BNC6)
  L-glutamate + ATP = L-glutamyl 5-phosphate + ADP [RHEA:14877]
Step 2 of 2: glutamate-5-semialdehyde dehydrogenase (EC 1.2.1.41). Genes: proA (YH63_008165, A0A4U6BLZ8)
  L-glutamate 5-semialdehyde + phosphate + NADP(+) = L-glutamyl 5-phosphate + NADPH + H(+) [RHEA:19541]

Sub-pathway: L-proline from L-glutamate 5-semialdehyde
Step 1 of 1: pyrroline-5-carboxylate reductase (EC 1.5.1.2). Genes: proC (YH63_011205, A0A4U6BNB0)
  L-proline + NADP(+) = (S)-1-pyrroline-5-carboxylate + NADPH + 2 H(+) [RHEA:14109]
  L-proline + NAD(+) = (S)-1-pyrroline-5-carboxylate + NADH + 2 H(+) [RHEA:14105]

Not placed at a step:
Other members. Genes: rocD (YH63_009555, A0A4U6BRH8)

Pathway: L-proline biosynthesis (amino-acid biosynthesis) in Afipia massiliensis.
